Organism: Vaccinium macrocarpon
Source: MapMan bin assignment (PLAZA 5.0)

Flavoprotein component SDH1 (1):
vmacro17842

Iron-sulphur component SDH2 (2):
vmacro12951, vmacro18308

Membrane-anchor component SDH3 (2):
vmacro01018, vmacro08745

Membrane-anchor component SDH4 (1):
vmacro14179

Component SDH5 (2):
vmacro05293, vmacro21541

Component SDH6 (1):
vmacro04058

MapMan bin: Cellular respiration > tricarboxylic acid cycle > succinate dehydrogenase complex > components
Identifier: 2.3.6.1
Parent bin: Cellular respiration > tricarboxylic acid cycle > succinate dehydrogenase complex
Child terms with annotated genes: Cellular respiration > tricarboxylic acid cycle > succinate dehydrogenase complex > components > flavoprotein component SDH1 (1); Cellular respiration > tricarboxylic acid cycle > succinate dehydrogenase complex > components > iron-sulphur component SDH2 (2); Cellular respiration > tricarboxylic acid cycle > succinate dehydrogenase complex > components > membrane-anchor component SDH3 (2); Cellular respiration > tricarboxylic acid cycle > succinate dehydrogenase complex > components > membrane-anchor component SDH4 (1); Cellular respiration > tricarboxylic acid cycle > succinate dehydrogenase complex > components > component SDH5 (2); Cellular respiration > tricarboxylic acid cycle > succinate dehydrogenase complex > components > component SDH6 (1)
